EMBL GEMs Pseudoruegeria marinistellae SF 16: Fatty Acid Degradation
Organism: Pseudoruegeria marinistellae SF 16
3 reactions and 3 genes.
The model file names no subsystems; reactions are grouped by the subsystem or pathway that their identifiers have in BiGG, VMH, KEGG or MetaCyc, so a group may be only a fragment of its pathway.

- Crotonoyl-CoA + H+ + NADH => Butanoyl-CoA + NAD+ in the cytosol. Acyl-CoA dehydrogenase (butanoyl-CoA) (EC 1.3.99.2), encoded by WP_068110305.1.
- H+ + Trans-Hex-2-enoyl-CoA + NADH => Hexanoyl-CoA (n-C6:0CoA) + NAD+ in the cytosol. Acyl-CoA dehydrogenase (hexanoyl-CoA) (EC 1.3.1.44), encoded by WP_068110305.1.
- ATP + CoA + Tetradecanoate (n-C14:0) => AMP + Diphosphate + Tetradecanoyl-CoA (n-C14:0CoA) in the cytosol. Fatty acid  CoA ligase  tetradecanoate, encoded by WP_068108486.1 or WP_068115501.1.

Genes: WP_068110305.1, WP_068108486.1, WP_068115501.1